Phytoene biosynthesis in Ustilago trichophora

Class: Carotenoid biosynthesis. Proteins placed by automatic annotation (unreviewed entries).

Sub-pathway: all-trans-phytoene from geranylgeranyl diphosphate
Step 1 of 1: 15-cis-phytoene synthase (EC 2.5.1.32); lycopene beta-cyclase (EC 5.5.1.19). Genes: UTRI_02328 (A0A5C3E5Q7)
  2 (2E,6E,10E)-geranylgeranyl diphosphate = 15-cis-phytoene + 2 diphosphate [RHEA:34475]
  all-trans-lycopene = gamma-carotene [RHEA:32219]
  gamma-carotene = all-trans-beta-carotene [RHEA:32239]
